EMBL GEMs Pseudoalteromonas byunsanensis JCM 12483: Fatty Acid Degradation
Organism: Pseudoalteromonas byunsanensis JCM 12483
3 reactions and 3 genes.
The model file names no subsystems; reactions are grouped by the subsystem or pathway that their identifiers have in BiGG, VMH, KEGG or MetaCyc, so a group may be only a fragment of its pathway.

reaction | equation | compartment | EC | gene rule | PMID
ACOAD1: Acyl-CoA dehydrogenase (butanoyl-CoA) | Crotonoyl-CoA + H+ + NADH -> Butanoyl-CoA + NAD+ | cytosol | 1.3.99.2 | WP_070990320.1 | -
ACOAD2: Acyl-CoA dehydrogenase (hexanoyl-CoA) | H+ + Trans-Hex-2-enoyl-CoA + NADH -> Hexanoyl-CoA (n-C6:0CoA) + NAD+ | cytosol | 1.3.1.44 | WP_070990320.1 or WP_070992517.1 | -
FACOAL140: Fatty acid  CoA ligase  tetradecanoate | ATP + CoA + Tetradecanoate (n-C14:0) -> AMP + Diphosphate + Tetradecanoyl-CoA (n-C14:0CoA) | cytosol | - | WP_070991371.1 | -

Genes: WP_070990320.1, WP_070992517.1, WP_070991371.1